A KEGG organism pathway
Organism: Prunus mume (Japanese apricot) (Eukaryotes > Plants > Eudicots > Rose family)
Projected from a reference pathway through KEGG orthologs, so not all of it need apply to this organism.

[Reaction sequence 1]
Step 1: D-Fructose 6-phosphate => D-Glucosamine 6-phosphate. L-Glutamine + D-Fructose 6-phosphate <=> L-Glutamate + D-Glucosamine 6-phosphate (R00768, EC 2.6.1.16). Catalysed by glutamine---fructose-6-phosphate transaminase (isomerizing): GFAT (103318805).
Step 2: D-Glucosamine 6-phosphate => N-Acetyl-D-glucosamine 6-phosphate. Acetyl-CoA + D-Glucosamine 6-phosphate <=> CoA + N-Acetyl-D-glucosamine 6-phosphate (R02058, EC 2.3.1.4). Catalysed by glucosamine-phosphate N-acetyltransferase: GNA1 (103339675).
Step 3: N-Acetyl-D-glucosamine 6-phosphate <=> N-Acetyl-alpha-D-glucosamine 1-phosphate (R08193, EC 5.4.2.3). Catalysed by phosphoacetylglucosamine mutase: DRT101 (103328905).
Step 4: N-Acetyl-alpha-D-glucosamine 1-phosphate => UDP-N-acetyl-alpha-D-glucosamine. UTP + N-Acetyl-alpha-D-glucosamine 1-phosphate <=> Diphosphate + UDP-N-acetyl-alpha-D-glucosamine (R00416, EC 2.7.7.23). Catalysed by UDP-N-acetylglucosamine/UDP-N-acetylgalactosamine diphosphorylase: 103325488.

[Reaction sequence 2]
Step 1: alpha-D-Glucose => alpha-D-Glucose 6-phosphate. ATP + alpha-D-Glucose <=> ADP + alpha-D-Glucose 6-phosphate (R01786, EC 2.7.1.1). Catalysed by hexokinase: HXK3 (103321255), 103326731, 103327827, HKL3 (103335653), 103340810.
Step 2: alpha-D-Glucose 6-phosphate <=> D-Glucose 1-phosphate. D-Glucose 1-phosphate <=> alpha-D-Glucose 6-phosphate (R00959, EC 5.4.2.2). Catalysed by phosphoglucomutase: LOC103321420 (103321420), PGM (103333427).
Step 3: D-Glucose 1-phosphate <=> UDP-glucose. UTP + D-Glucose 1-phosphate <=> Diphosphate + UDP-glucose (R00289, EC 2.7.7.64, 2.7.7.9). Catalysed by UTP--glucose-1-phosphate uridylyltransferase: 103327373, 103331370; UDP-sugar pyrophosphorylase: USP (103319759).

[Reaction sequence 3]
Step 1: UDP-glucose => UDP-glucuronate. UDP-glucose + H2O + 2 NAD+ <=> UDP-glucuronate + 2 NADH + 2 H+ (R00286, EC 1.1.1.22). Catalysed by UDPglucose 6-dehydrogenase: 103321491, 103326845, 103330088, 103338599.
Step 2: UDP-glucuronate => UDP-D-xylose. UDP-glucuronate <=> UDP-D-xylose + CO2 (R01384, EC 4.1.1.35). Catalysed by UDP-glucuronate decarboxylase: 103323026, 103323051, 103332630, 103333964, UXS1 (103340066); UDP-apiose/xylose synthase: 103326554.
Step 3: UDP-D-xylose <=> UDP-L-arabinose. UDP-L-arabinose <=> UDP-D-xylose (R01473, EC 5.1.3.5). Catalysed by UDP-arabinose 4-epimerase: MUR4 (103325313), 103329015.

[Reaction sequence 4]
Step 1: D-Mannose => D-Mannose 6-phosphate. ATP + D-Mannose <=> ADP + D-Mannose 6-phosphate (R01326, EC 2.7.1.1). Catalysed by hexokinase: HXK3, 103326731, 103327827, HKL3, 103340810.
Step 2: D-Mannose 6-phosphate <=> D-Mannose 1-phosphate (R01818, EC 5.4.2.8). Catalysed by phosphomannomutase: PMM (103331882).
Step 3: D-Mannose 1-phosphate <=> GDP-mannose. GTP + D-Mannose 1-phosphate <=> Diphosphate + GDP-mannose (R00885, EC 2.7.7.13). Catalysed by mannose-1-phosphate guanylyltransferase: 103329929, CYT1 (103332527), 103338287.

[Reaction sequence 5]
Step 1: L-Arabinose => beta-L-Arabinose 1-phosphate. ATP + L-Arabinose <=> ADP + beta-L-Arabinose 1-phosphate (R01754, EC 2.7.1.46). Catalysed by L-arabinokinase: 103320126.
Step 2: beta-L-Arabinose 1-phosphate <=> UDP-L-arabinose. UTP + beta-L-Arabinose 1-phosphate <=> Diphosphate + UDP-L-arabinose (R03077, EC 2.7.7.64). Catalysed by UDP-sugar pyrophosphorylase: USP.

[Reaction sequence 6]
Step 1: myo-Inositol => D-Glucuronate. myo-Inositol + Oxygen <=> D-Glucuronate + H2O (R01184, EC 1.13.99.1). Catalysed by inositol oxygenase: 103321031, 103340787, 103342639, 103342863.
Step 2: D-Glucuronate => D-Glucuronate 1-phosphate. ATP + D-Glucuronate <=> ADP + D-Glucuronate 1-phosphate (R01476, EC 2.7.1.43). Catalysed by glucuronokinase: 103329780.
Step 3: D-Glucuronate 1-phosphate <=> UDP-glucuronate. UTP + D-Glucuronate 1-phosphate <=> Diphosphate + UDP-glucuronate (R01381, EC 2.7.7.64). Catalysed by UDP-sugar pyrophosphorylase: USP.

[Reaction sequence 7]
Step 1: L-Fucose => L-Fucose 1-phosphate. ATP + L-Fucose <=> ADP + L-Fucose 1-phosphate (R03161, EC 2.7.1.52). Catalysed by fucokinase / fucose-1-phosphate guanylyltransferase: FKGP (103332228).
Step 2: L-Fucose 1-phosphate <=> GDP-L-fucose. GTP + L-Fucose 1-phosphate <=> Diphosphate + GDP-L-fucose (R01951, EC 2.7.7.30). Catalysed by fucokinase / fucose-1-phosphate guanylyltransferase: FKGP.

[Further reactions]
- N-Acetyl-alpha-D-galactosamine 1-phosphate <=> UDP-N-acetyl-D-galactosamine. UTP + N-Acetyl-alpha-D-galactosamine 1-phosphate <=> Diphosphate + UDP-N-acetyl-D-galactosamine (R10183, EC 2.7.7.83). Catalysed by UDP-N-acetylglucosamine/UDP-N-acetylgalactosamine diphosphorylase: 103325488.
- D-Fructose 6-phosphate <=> D-Mannose 6-phosphate. D-Mannose 6-phosphate <=> D-Fructose 6-phosphate (R00772, EC 5.3.1.8). Catalysed by mannose-6-phosphate isomerase: 103341504, 103342658.
- alpha-D-Galactose 1-phosphate <=> UDP-alpha-D-galactose. UDP-glucose + alpha-D-Galactose 1-phosphate <=> D-Glucose 1-phosphate + UDP-alpha-D-galactose (R00955, EC 2.7.7.12). Catalysed by UDPglucose--hexose-1-phosphate uridylyltransferase: 103338978.
- UDP-glucuronate <=> UDP-D-galacturonate (R01385, EC 5.1.3.6). Catalysed by UDP-glucuronate 4-epimerase: GAE6 (103322710), GAE1 (103323359), GAE4 (103331771), 103333329, GAE5 (103337260).
- UDP-glucose <=> UDP-alpha-D-galactose (R00291, EC 5.1.3.2). Catalysed by UDP-glucose 4-epimerase: LOC103337429 (103337429), LOC103337743 (103337743).
- Chitin => N-Acetyl-D-glucosamine. Chitin + H2O <=> N-Acetyl-D-glucosamine + Chitin (R01206, EC 3.2.1.14). Catalysed by chitinase: 103320757, 103322318, 103322384, 103322428, 103322429, 103322431, 103322437, 103323522, 103323553, 103332028, 103332047, 103332058, 103332457, 103333687, 103333688, 103333779, 103341231, 103341232, 103341372; basic endochitinase B: 103331824, 103334901, 103334931, 103340353.
- D-Glucosamine => D-Glucosamine 6-phosphate. ATP + D-Glucosamine <=> ADP + D-Glucosamine 6-phosphate (R01961, EC 2.7.1.1). Catalysed by hexokinase: HXK3, 103326731, 103327827, HKL3, 103340810.
- Chitin => Chitobiose. Chitin + H2O <=> Chitobiose + Chitin (R02334, EC 3.2.1.14). Catalysed by chitinase: 103320757, 103322318, 103322384, 103322428, 103322429, 103322431, 103322437, 103323522, 103323553, 103332028, 103332047, 103332058, 103332457, 103333687, 103333688, 103333779, 103341231, 103341232, 103341372; basic endochitinase B: 103331824, 103334901, 103334931, 103340353.
- Chitobiose => N-Acetyl-D-glucosamine. Chitobiose + H2O <=> 2 N-Acetyl-D-glucosamine (R00022, EC 3.2.1.52). Catalysed by hexosaminidase: HEXO2 (103330572), 103343509, 103343512, 103344183.
- alpha-D-Glucose 6-phosphate <=> beta-D-Fructose 6-phosphate (R02740, EC 5.3.1.9). Catalysed by glucose-6-phosphate isomerase: PGI1 (103319613), 103320936.
- alpha-D-Glucose 6-phosphate <=> D-Fructose 6-phosphate (R13199, EC 5.3.1.9). Catalysed by glucose-6-phosphate isomerase: PGI1, 103320936.
- D-Glucose 1-phosphate <=> ADP-glucose. ATP + D-Glucose 1-phosphate <=> Diphosphate + ADP-glucose (R00948, EC 2.7.7.27). Catalysed by glucose-1-phosphate adenylyltransferase: 103320871, APL1 (103322810), ADG1 (103329110), 103335676, 103341352.
- UDP-glucose => UDP-6-sulfoquinovose. UDP-glucose + Sulfite <=> UDP-6-sulfoquinovose + H2O (R05775, EC 3.13.1.1). Catalysed by UDP-sulfoquinovose synthase: SQD1 (103320566).
- UDP-glucuronate => UDP-apiose. UDP-glucuronate <=> UDP-apiose + CO2 (R01386). Catalysed by UDP-apiose/xylose synthase: 103326554.
- 1,4-beta-D-Xylan => D-Xylose. D-Xylose + 1,4-beta-D-Xylan <=> 1,4-beta-D-Xylan + H2O (R01433, EC 3.2.1.37). Catalysed by xylan 1,4-beta-xylosidase: 103319154, 103335098, 103344088.
- UDP-L-arabinose <=> UDP-L-arabinofuranose (R09009, EC 5.4.99.30). Catalysed by reversibly glycosylated polypeptide / UDP-arabinopyranose mutase: 103318761, RGP1 (103329573), 103338093, 103338639, 103342036.
- Arabinan => L-Arabinose. Arabinan + H2O <=> Arabinan + L-Arabinose (R01762, EC 3.2.1.55). Catalysed by alpha-L-arabinofuranosidase: 103339112, 103339113.
- GDP-mannose <=> GDP-L-galactose (R00889, EC 5.1.3.18). Catalysed by GDP-D-mannose 3', 5'-epimerase: GME (103318635), 103324176.
- GDP-mannose <=> GDP-L-gulose (R07672, EC 5.1.3.18). Catalysed by GDP-D-mannose 3', 5'-epimerase: GME, 103324176.
- alpha-D-Galactose 1-phosphate <=> UDP-alpha-D-galactose. UTP + alpha-D-Galactose 1-phosphate <=> Diphosphate + UDP-alpha-D-galactose (R00502, EC 2.7.7.64). Catalysed by UDP-sugar pyrophosphorylase: USP.
- 1-Phospho-alpha-D-galacturonate => D-Galacturonate. ATP + D-Galacturonate <=> ADP + 1-Phospho-alpha-D-galacturonate (R01980, EC 2.7.1.44). Catalysed by galacturonokinase: GALAK (103323591).
- UDP-D-galacturonate => Pectin. n UDP-D-galacturonate <=> n UDP + Pectin (R05191, EC 2.4.1.43). Catalysed by alpha-1,4-galacturonosyltransferase: GAUT4 (103324388), GAUT10 (103329526), GAUT9 (103329614), GAUT1 (103331935), 103334161, QUA1 (103334271), GAUT3 (103334772), 103338633, GAUT7 (103342332).
- GDP-L-fucose <=> GDP-4-dehydro-6-deoxy-D-mannose. GDP-L-fucose + NADP+ <=> GDP-4-dehydro-6-deoxy-D-mannose + NADPH + H+ (R05692, EC 1.1.1.271). Catalysed by GDP-L-fucose synthase: 103323376.
- D-Fructose => D-Fructose 6-phosphate. ATP + D-Fructose <=> ADP + D-Fructose 6-phosphate (R00760, EC 2.7.1.1, 2.7.1.4). Catalysed by hexokinase: HXK3, 103326731, 103327827, HKL3, 103340810; fructokinase: 103322358, 103328592, 103331939, 103333278, 103336528.
- alpha-D-Xylose 1-phosphate <=> UDP-D-xylose. UTP + alpha-D-Xylose 1-phosphate <=> Diphosphate + UDP-D-xylose (R01471, EC 2.7.7.64). Catalysed by UDP-sugar pyrophosphorylase: USP.
- N-Acetyl-D-galactosamine => N-Acetyl-alpha-D-galactosamine 1-phosphate. N-Acetyl-D-galactosamine + ATP <=> N-Acetyl-alpha-D-galactosamine 1-phosphate + ADP (R08967, EC 2.7.1.157). Catalysed by N-acetylgalactosamine kinase: GALK (103323208).

[Other genes on the map]
- 103330317: NADH--cytochrome b5 reductase 1-like [K00326; EC 1.6.2.2]
- CBR (103339052): NADH--cytochrome b5 reductase 1 [K00326; EC 1.6.2.2]
- 103341036: LOW QUALITY PROTEIN: NADH-cytochrome b5 reductase-like protein [K00326; EC 1.6.2.2]
- 103320150: trifunctional UDP-glucose 4,6-dehydratase/UDP-4-keto-6-deoxy-D-glucose 3,5-epimerase/UDP-4-keto-L-rhamnose-reductase RHM1-like [K12450; EC 4.2.1.76]
- RHM1 (103325934): trifunctional UDP-glucose 4,6-dehydratase/UDP-4-keto-6-deoxy-D-glucose 3,5-epimerase/UDP-4-keto-L-rhamnose-reductase RHM1 [K12450; EC 4.2.1.76]
- 103328759: trifunctional UDP-glucose 4,6-dehydratase/UDP-4-keto-6-deoxy-D-glucose 3,5-epimerase/UDP-4-keto-L-rhamnose-reductase RHM1-like [K12450; EC 4.2.1.76]
- NRS/ER (103337384): bifunctional dTDP-4-dehydrorhamnose 3,5-epimerase/dTDP-4-dehydrorhamnose reductase [K12451; EC 5.1.3.-, 1.1.1.-]
- 103340193: GDP-mannose 4,6 dehydratase 1 [K01711; EC 4.2.1.47]

Name of this pathway: Amino sugar and nucleotide sugar metabolism - Prunus mume (Japanese apricot)
KEGG pathway pmum00520
Class: Metabolism > Glycan biosynthesis and metabolism

[Modules complete in this genome]
- UDP-Glc biosynthesis, Glc => UDP-Glc (M00549)
- UDP-GlcNAc biosynthesis, eukaryotes, Fru-6P => UDP-GlcNAc (M00892)
- UDP-L-Ara biosynthesis, L-Ala => UDP-L-Ala (M00998)
- UDP-Xyl/L-Ara biosynthesis, UDP-Glc => UDP-Xyl => UDP-L-Ala (M00997)
- UDP-GlcA/GalA biosynthesis, UDP-Glc => UDP-GlcA => UDP-GalA (M00999)
- UDP-GlcA biosynthesis, myo-inositol => GlcA => UDP-GlcA (M00994)
- UDP-GlcNAc biosynthesis, GlcNAc => UDP-GlcNAc (M01003)
- GDP-Man biosynthesis, Man => GDP-Man (M01015)
- GDP-L-Fuc biosynthesis, L-Fuc => GDP-L-Fuc (M01001)
- GDP-Man biosynthesis, Fru-6P => GDP-Man (M01000)
